Vibrio parahaemolyticus O1:K33 str. CDC_K4557

Carbohydrate-active enzymes of this genome, by CAZy family (locus or protein name [GenBank protein]).
Taxonomy ID: 1338032
Lineage: cellular organisms; Bacteria; Pseudomonadati; Pseudomonadota; Gammaproteobacteria; Vibrionales; Vibrionaceae; Vibrio; Vibrio harveyi group; Vibrio parahaemolyticus; Vibrio parahaemolyticus O1:K33
Glycoside Hydrolases (GH) in 44 proteins; GlycosylTransferases (GT) in 35 proteins; Polysaccharide Lyases (PL) in 2 proteins; Carbohydrate Esterases (CE) in 3 proteins; Auxiliary Activitys (AA) in 2 proteins; Carbohydrate-Binding Modules (CBM) in 19 proteins

GH1
  M636_00235 [AGQ95891.1]
GH2
  M636_01075 [AGQ96041.1]
  M636_09930 (EbgA) [AGQ97739.1]
GH3
  M636_19115 [AGQ99156.1]
GH4
  M636_08655 [AGQ97543.1]
  M636_07280 [AGQ97053.1]
GH5
  M636_09965 [AGQ97746.1]
GH9
  M636_09515 [AGQ97669.1]
GH13
  M636_21750 (MalS) [AGQ99566.1]
  M636_01530 [AGQ96120.1]
  M636_18285 [AGQ99014.1]
  M636_06770 [AGQ96963.1]
  M636_07010 [AGQ97006.1]
  M636_04380 [AGQ96553.1]
  M636_06895 [AGQ96985.1]
GH18
  M636_05270 [AGQ96698.1]
GH18+CBM5
  M636_07760 [AGQ97139.1]
GH19+CBM5
  M636_18730 [AGQ99092.1]
GH20
  M636_09505 [AGQ97667.1]
  M636_17965 [AGQ98986.1]
GH23
  M636_18515 [AGQ99055.1]
  M636_19080 [AGQ99150.1]
  M636_19055 [AGQ99145.1]
  M636_00620 [AGQ95960.1]
  M636_08785 [AGQ99896.1]
GH23+CBM50+CBM50+CBM50
  M636_10445 [AGQ97834.1]
GH36
  M636_15975 [AGQ98666.1]
GH63
  M636_07990 [AGQ97184.1]
GH73
  M636_17825 [AGQ98961.1]
GH77
  M636_06910 [AGQ96987.1]
GH94
  M636_09500 [AGQ97666.1]
GH102
  M636_10085 [AGQ97769.1]
GH103
  M636_17415 [AGQ98893.1]
GHnc
  M636_14185 [AGQ98374.1]
  M636_09265 [AGQ97626.1]
  M636_17170 [AGR00208.1]
  M636_11580 [AGQ98044.1]
  M636_18240 [AGQ99008.1]
GT1
  M636_20020 [AGQ99301.1]
GT2
  M636_20780 [AGQ99417.1]
  M636_11725 [AGQ98068.1]
  M636_20785 [AGQ99418.1]
  M636_14550 [AGR00138.1]
  M636_17225 [AGQ98878.1]
  M636_01250 [AGQ97240.1]
  M636_20860 [AGQ99432.1]
  M636_20730 [AGR00345.1]
GT4
  M636_14545 [AGR00137.1]
  M636_20610 [AGR00332.1]
  M636_05910 [AGQ96803.1]
  M636_14510 [AGQ98424.1]
  M636_14520 [AGQ98426.1]
  M636_14515 [AGQ98425.1]
  M636_05895 [AGQ96800.1]
  M636_20630 [AGR00336.1]
  M636_20720 [AGR00343.1]
GT5
  M636_16565 [AGQ98767.1]
GT9
  M636_20775 [AGQ99416.1]
  M636_20705 [AGQ99410.1]
GT19
  M636_10400 (LpxB) [AGQ97825.1]
GT25
  M636_20715 [AGR00342.1]
GT28
  M636_19520 [AGQ99225.1]
GT30
  M636_20710 [AGQ99411.1]
GT35
  M636_06915 [AGQ96988.1]
GT51
  M636_23710 (MrcA) [AGQ99856.1]
  M636_06900 [AGQ96986.1]
  M636_09450 [AGQ97658.1]
GT83
  M636_11735 [AGQ98070.1]
GT119
  M636_19525 [AGQ99226.1]
  M636_18235 [AGQ99007.1]
  M636_07575 [AGQ97105.1]
GT121
  M636_14530 [AGR00136.1]
GTnc
  M636_14535 [AGQ98427.1]
PL9
  M636_07910 [AGQ97168.1]
PL22
  M636_07920 [AGQ97170.1]
CE4+CBM12+CBM12
  M636_08635 [AGQ97539.1]
CE9
  M636_17635 (NagA) [AGQ98928.1]
CE11
  M636_19495 (LpxC) [AGQ99222.1]
AA10+CBM5
  M636_07940 [AGQ97174.1]
AA10+CBM73
  M636_06795 [AGQ96968.1]
CBM5+CBM73
  M636_13855 [AGQ98320.1]
CBM5+CBM73+GH18
  M636_10240 [AGQ97797.1]
CBM5+GH18+CBM5
  M636_03605 [AGQ96430.1]
CBM34+GH13
  M636_11445 [AGQ98020.1]
CBM41+CBM48+GH13
  M636_07000 [AGQ97004.1]
CBM48+GH13
  M636_07030 [AGQ97010.1]
  M636_06905 [AGQ97442.1]
CBM50
  M636_09140 [AGQ97612.1]
  M636_22030 [AGQ99615.1]
CBM50+CBM50+CBM50
  M636_23395 [AGQ99795.1]